Organism: Solanum lycopersicum
Source: TomatoCyc table of 20230103 (computationally predicted pathway/genome database)

Reaction steps:
1. H2O + L-arginine => urea + L-ornithine (EC 3.5.3.1)
   enzyme: arginase, encoded by ARG2, ARG1, Solyc01g091160.4, Solyc01g091170.3
2. L-ornithine + 2-oxoglutarate => L-glutamate + L-glutamate 5-semialdehyde (EC 2.6.1.13)
   enzyme: ornithine aminotransferase, encoded by Solyc08g048460.2
   enzyme: Ornithine--oxo-glutarate aminotransferase, encoded by Solyc08g048450.4
3. L-glutamate 5-semialdehyde <=> H+ + H2O + (S)-1-pyrroline-5-carboxylate (spontaneous)
4. (S)-1-pyrroline-5-carboxylate + NAD(P)H + 2 H+ => L-proline + NAD(P)+ (EC 1.5.1.2)
   enzyme: pyrroline-5-carboxylate reductase, encoded by Solyc02g068640.3

Genes (5): ARG2, ARG1, Solyc08g048460, OAT, Solyc02g068640

The pathway described above is: L-arginine degradation VI (arginase 2 pathway)

Identifier: ARG-PRO-PWY
Pathway class: L-arginine Degradation
Linked pathways: L-proline -> L-proline degradation I
Evidence in the reference record: computational

Summary (from the reference record of this pathway):
In AraCyc: The existence of this pathway in Arabidopsis is supported by literature evidence. Arabidopsis enzymes were found for each step of this pathway, suggesting its existence in this organism. However the pathway as it is presented remains to be confirmed. The computational assignment of enzymes and genes to the pathway remains to be validated. In the meantime, more information on curated enzymes from other species can be obtained by clicking on the pathway unification link to MetaCyc (see below).
